MapMan bin: Solute transport > carrier-mediated transport > MFS superfamily > anion transporter (Fabaceae-N70)
Species: Selaginella moellendorffii
Database: MapMan bin assignment (PLAZA 5.0)
Identifier: 24.2.2.16
Parent bin: Solute transport > carrier-mediated transport > MFS superfamily

Genes assigned to this bin (15):
- SMO119G0423
- SMO200G0277
- SMO367G0187
- SMO119G0394
- SMO356G0719
- SMO275G0033
- SMO367G0085
- SMO119G0231
- SMO115G0320
- SMO119G0336
- SMO356G0361
- SMO356G0342
- SMO200G0208
- SMO200G0106
- SMO358G0137
